Organism: Oryza nivara

Inferred computationally, by protein orthology, from the curated rice pathway; names of forms and residue numbers follow that pathway's proteins.

Steps in order:

Reaction 1: acetolactate synthase
2 PYR -> 2-acetolactate + CO2
Takes place in: cytosol
Enzyme or catalyst: acetolactate synthase, acetolactate synthase activity (EC 2.2.1.6)
Where:
  PYR = pyruvate
  2-acetolactate = (2S)-2-hydroxy-2-methyl-3-oxobutanoic acid
  acetolactate synthase = any of ONIVA11G08760, ONIVA02G26440, ONIVA10G07240, ONIVA04G08450, ONIVA02G22270, ONIVA07G27070, ONIVA01G07590, ONIVA01G04400, ONIVA03G14880, ONIVA05G20930
Leads to: step 2

Reaction 2: ketol-acid reductoisomerase
2-acetolactate + NADPH + H+ -> 2,3-dihydroxy-isovalerate + NADP+
Takes place in: cytosol
Enzyme or catalyst: ketol-acid reductoisomerase, ketol-acid reductoisomerase activity (EC 1.1.1.86)
Where:
  2,3-dihydroxy-isovalerate = (R)-2,3-dihydroxy-3-methylbutanoic acid
  ketol-acid reductoisomerase = any of ONIVA05G28640, ONIVA01G28130
Leads to: step 3

Reaction 3: dihydroxy-acid dehydratase
2,3-dihydroxy-isovalerate -> H2O + KIV
Takes place in: cytosol
Enzyme or catalyst: ONIVA08G26620, dihydroxy-acid dehydratase activity (EC 4.2.1.9)
Where:
  KIV = 3-methyl-2-oxobutanoate
Leads to: step 4
Leads on, in another pathway, to: 2-isopropylmalate synthase; Branched-chain amino acid aminotransferase

Reaction 4: branched-chain amino acid aminotransferase - reverse
L-Glu + KIV -> L-Val + 2OG
Takes place in: cytosol
Where:
  L-Glu = L-glutamate(1-)
  L-Val = L-valine zwitterion
  2OG = 2-oxoglutarate(2-)

Members (13): ONIVA01G04400, ONIVA01G07590, ONIVA01G28130, ONIVA02G22270, ONIVA02G26440, ONIVA03G14880, ONIVA04G08450, ONIVA05G20930, ONIVA05G28640, ONIVA07G27070, ONIVA08G26620, ONIVA10G07240, ONIVA11G08760

Pathway: Valine biosynthesis
Plant Reactome R-ONI-1119600; GO: L-valine biosynthetic process (GO:0009099)

Part of: Amino acid biosynthesis